EIF5A hypusination in Methanocaldococcus fervens AG86

Class: Protein modification. Proteins placed by automatic annotation (unreviewed entries).

Member: deoxyhypusine synthase (EC 2.5.1.46). Genes: dys (Mefer_1179, C7P8V6)
  [eIF5A protein]-L-lysine + spermidine = [eIF5A protein]-deoxyhypusine + propane-1,3-diamine [RHEA:33299]
